Lipoprotein biosynthesis (diacylglyceryl transfer) in Lishizhenia tianjinensis

Class: Protein modification. Proteins placed by automatic annotation (unreviewed entries).

Member: phosphatidylglycerol--prolipoprotein diacylglyceryl transferase (EC 2.5.1.145). Genes: lgt (SAMN05216474_3090, A0A1I7BUE8)
  L-cysteinyl-[prolipoprotein] + a 1,2-diacyl-sn-glycero-3-phospho-(1'-sn-glycerol) = an S-1,2-diacyl-sn-glyceryl-L-cysteinyl-[prolipoprotein] + sn-glycerol 1-phosphate + H(+) [RHEA:56712]
